Pathway: Nicotinate and nicotinamide metabolism - Mycolicibacterium arabiense
KEGG pathway marz00760
Organism: Mycolicibacterium arabiense (Prokaryotes > Bacteria > Actinomycetota > Mycolicibacterium)
Derived from the reference map by orthology, which does not show that the pathway is active here.
Class: Metabolism > Metabolism of cofactors and vitamins

NAD biosynthesis, aspartate => quinolinate => NAD (module M00115, complete in this genome):
1. L-Aspartate => Iminoaspartate. L-Aspartate + Oxygen <=> Iminoaspartate + Hydrogen peroxide (R00481, EC 1.4.3.16). Catalysed by L-aspartate oxidase: nadB (MARA_12670).
2. Iminoaspartate => Quinolinate. Quinolinate + 2 H2O + Orthophosphate <=> Iminoaspartate + Glycerone phosphate (R04292, EC 2.5.1.72). Catalysed by quinolinate synthase: nadA (MARA_12680).
3. Quinolinate => Nicotinate D-ribonucleotide. Nicotinate D-ribonucleotide + Diphosphate + CO2 <=> Quinolinate + 5-Phospho-alpha-D-ribose 1-diphosphate (R03348, EC 2.4.2.19). Catalysed by nicotinate-nucleotide pyrophosphorylase (carboxylating): nadC (MARA_12660).
4. Nicotinate D-ribonucleotide <=> Deamino-NAD+. ATP + Nicotinate D-ribonucleotide <=> Diphosphate + Deamino-NAD+ (R03005, EC 2.7.7.18). Catalysed by nicotinate-nucleotide adenylyltransferase: nadD (MARA_59940).
5. Deamino-NAD+ => NAD+. ATP + Deamino-NAD+ + Ammonia <=> AMP + Diphosphate + NAD+ (R00189, EC 6.3.1.5). Catalysed by NAD+ synthase: nadE_1 (MARA_48060). Alternatively: ATP + Deamino-NAD+ + L-Glutamine + H2O <=> AMP + Diphosphate + NAD+ + L-Glutamate (R00257, EC 6.3.5.1). Catalysed by NAD+ synthase (glutamine-hydrolysing): nadE_2 (MARA_59860).

Further reactions:
* 2,6-Dihydroxypyridine => 2,3,6-Trihydroxypyridine. 2,6-Dihydroxypyridine + Oxygen + NADH + H+ <=> 2,3,6-Trihydroxypyridine + NAD+ + H2O (R04130, EC 1.14.13.10). Catalysed by 2,6-dihydroxypyridine 3-monooxygenase: MARA_10670.
* Succinate semialdehyde => Succinate. Succinate semialdehyde + NAD+ + H2O <=> Succinate + NADH + H+ (R00713, EC 1.2.1.16). Catalysed by succinate-semialdehyde dehydrogenase / glutarate-semialdehyde dehydrogenase: MARA_25100, MARA_25900, MARA_51630.
* Succinate semialdehyde => Succinate. Succinate semialdehyde + NADP+ + H2O <=> Succinate + NADPH + H+ (R00714, EC 1.2.1.16, 1.2.1.79). Catalysed by succinate-semialdehyde dehydrogenase / glutarate-semialdehyde dehydrogenase: MARA_25100, MARA_25900, MARA_51630.
* Nicotinate D-ribonucleotide <=> Nicotinate. Nicotinate D-ribonucleotide + Diphosphate + ADP + Orthophosphate <=> Nicotinate + 5-Phospho-alpha-D-ribose 1-diphosphate + ATP + H2O + H+ (R01724, EC 6.3.4.21). Catalysed by nicotinate phosphoribosyltransferase: pncB (MARA_57130).
* Nicotinate D-ribonucleotide => Nicotinate D-ribonucleoside. Nicotinate D-ribonucleotide + H2O <=> Nicotinate D-ribonucleoside + Orthophosphate (R03346, EC 3.1.3.5). Catalysed by 5'-nucleotidase: MARA_18640.
* Nicotinate D-ribonucleoside <=> Nicotinate. Nicotinate D-ribonucleoside + Orthophosphate <=> Nicotinate + alpha-D-Ribose 1-phosphate + H+ (R02295, EC 2.4.2.1). Catalysed by purine-nucleoside phosphorylase: punA (MARA_25680).
* Deamino-NAD+ => Nicotinate D-ribonucleotide. Deamino-NAD+ + H2O <=> AMP + Nicotinate D-ribonucleotide (R03004, EC 3.6.1.22, 3.6.1.9). Catalysed by NAD+ diphosphatase: nudC (MARA_23470); nucleoside triphosphate diphosphatase: mazG (MARA_52780).
* Nicotinamide => Nicotinate. Nicotinamide + H2O <=> Nicotinate + Ammonia (R01268, EC 3.5.1.19). Catalysed by nicotinamidase/pyrazinamidase: MARA_43410.
* NAD+ => Nicotinamide D-ribonucleotide. NAD+ + H2O <=> AMP + Nicotinamide D-ribonucleotide (R00103, EC 3.6.1.22, 3.6.1.9). Catalysed by NAD+ diphosphatase: nudC; nucleoside triphosphate diphosphatase: mazG.
* Nicotinamide D-ribonucleotide <=> NAD+. ATP + Nicotinamide D-ribonucleotide <=> Diphosphate + NAD+ (R00137, EC 2.7.7.18). Catalysed by nicotinate-nucleotide adenylyltransferase: nadD.
* NAD+ => NADP+. ATP + NAD+ <=> ADP + NADP+ (R00104, EC 2.7.1.23). Catalysed by NAD+ kinase: ppnK (MARA_11330).
* NAD+ <=> NADP+. NADPH + NAD+ <=> NADP+ + NADH (R00112, EC 1.6.1.1). Catalysed by NAD(P) transhydrogenase: sthA (MARA_16270).
* NAD+ => Nicotinamide. NAD+ + Histone N6-acetyl-L-lysine + H2O <=> Nicotinamide + Histone-L-lysine + O-Acetyl-ADP-ribose + H+ (R10633, EC 2.3.1.286). Catalysed by NAD-dependent protein deacetylase/lipoamidase: sir2 (MARA_54790).
* NAD+ => Nicotinamide. NAD+ + Protein N6-acetyl-L-lysine + H2O <=> Nicotinamide + Protein lysine + O-Acetyl-ADP-ribose + H+ (R10634, EC 2.3.1.286). Catalysed by NAD-dependent protein deacetylase/lipoamidase: sir2.
* NAD+ <=> NADP+. NADPH + NAD+ + H+ <=> NADP+ + NADH + H+ (R13176, EC 7.1.1.1). Catalysed by proton-translocating NAD(P)+ transhydrogenase subunit alpha: pntA (MARA_37110); proton-translocating NAD(P)+ transhydrogenase subunit beta: pntB (MARA_37120).
* Nicotinamide D-ribonucleotide => Nicotinamide-beta-riboside. Nicotinamide D-ribonucleotide + H2O <=> Nicotinamide-beta-riboside + Orthophosphate (R02323, EC 3.1.3.5). Catalysed by 5'-nucleotidase: MARA_18640.
* Nicotinamide-beta-riboside <=> Nicotinamide. Nicotinamide-beta-riboside + Orthophosphate <=> Nicotinamide + alpha-D-Ribose 1-phosphate (R02294, EC 2.4.2.1). Catalysed by purine-nucleoside phosphorylase: punA.

Modules complete in this genome:
* NAD biosynthesis, aspartate => quinolinate => NAD (M00115)
